Cytoskeleton organisation > nuclear dynamics > nuclear movement > myosin-SUN-WIP adaptor (WIT)
Digitaria exilis, MapMan bin assignment (PLAZA 5.0)

Identifier: 20.4.2.2
Parent bin: Cytoskeleton organisation > nuclear dynamics > nuclear movement

Genes assigned to this bin (4):
Dexi3A01G0006850 Dexi3B01G0006850 Dexi5A01G0000520 Dexi5B01G0000510
